Dimethylallyl diphosphate biosynthesis in Camponotus floridanus

Class: Isoprenoid biosynthesis. Proteins placed by automatic annotation (unreviewed entries).

Sub-pathway: dimethylallyl diphosphate from isopentenyl diphosphate
Step 1 of 1: isopentenyl-diphosphate Delta-isomerase (EC 5.3.3.2). Genes: EAG_06812 (E2A1F5)
  isopentenyl diphosphate = dimethylallyl diphosphate [RHEA:23284]
